Ribosome 30S subunit in Candidatus Kuenenia stuttgartiensis

Genome GCF_900232105.1 (Planctomycetota); 21 of 21 orthologous groups present.

- RpsA, Ribosomal protein S1 (COG0539): KSMBR1_RS08075 (WP_099324854.1, 584 aa)
- RpsB, Ribosomal protein S2 (COG0052): KSMBR1_RS03355 (WP_099326960.1, 231 aa)
- RpsC, Ribosomal protein S3 (COG0092): KSMBR1_RS14085 (WP_099325895.1, 219 aa)
- RpsD, Ribosomal protein S4 or related protein (COG0522): KSMBR1_RS14190 (WP_099327074.1, 208 aa)
- RpsE, Ribosomal protein S5 (COG0098): KSMBR1_RS14140 (WP_197705422.1, 163 aa)
- RpsF, Ribosomal protein S6 (COG0360): KSMBR1_RS15175 (WP_099326079.1, 137 aa)
- RpsG, Ribosomal protein S7 (COG0049): KSMBR1_RS14035 (WP_099325885.1, 160 aa)
- RpsH, Ribosomal protein S8 (COG0096): KSMBR1_RS14125 (WP_295100161.1, 130 aa)
- RpsI, Ribosomal protein S9 (COG0103): KSMBR1_RS15390 (WP_099326117.1, 131 aa)
- RpsJ, Ribosomal protein S10 (COG0051): KSMBR1_RS14050 (WP_099325888.1, 102 aa)
- RpsK, Ribosomal protein S11 (COG0100): KSMBR1_RS14185 (WP_099325913.1, 125 aa)
- RpsL, Ribosomal protein S12 (COG0048): KSMBR1_RS14030 (WP_099325884.1, 123 aa)
- RpsM, Ribosomal protein S13 (COG0099): KSMBR1_RS14175 (WP_099325911.1, 127 aa)
- RpsN, Ribosomal protein S14 (COG0199): KSMBR1_RS14120 (WP_099325901.1, 61 aa)
- RpsO, Ribosomal protein S15P/S13E (COG0184): KSMBR1_RS11115 (WP_099325397.1, 88 aa)
- RpsP, Ribosomal protein S16 (COG0228): KSMBR1_RS04030 (WP_099324177.1, 85 aa)
- RpsQ, Ribosomal protein S17 (COG0186): KSMBR1_RS14100 (WP_099325898.1, 90 aa)
- RpsR, Ribosomal protein S18 (COG0238): KSMBR1_RS15185 (WP_099326081.1, 73 aa)
- RpsS, Ribosomal protein S19 (COG0185): KSMBR1_RS14075 (WP_099325893.1, 88 aa)
- RpsT, Ribosomal protein S20 (COG0268): KSMBR1_RS06600 (WP_099324601.1, 94 aa)
- RpsU, Ribosomal protein S21 (COG0828): KSMBR1_RS07925 (WP_099324829.1, 82 aa)
